One subsystem of EMBL GEMs Chromohalobacter japonicus CJ, a genome-scale metabolic model of Chromohalobacter japonicus CJ: 11 reactions and 8 genes.
The model file names no subsystems; reactions are grouped by the subsystem or pathway that their identifiers have in BiGG, VMH, KEGG or MetaCyc, so a group may be only a fragment of its pathway.

reaction | equation | compartment | EC | gene rule | PMID
Murein D,D-carboxypeptidase (murein5p3p) (periplasm) | H2O + Two linked disacharide pentapeptide and tripeptide murein units (uncrosslinked, middle of chain) => D-Alanine + Two linked disacharide tetrapeptide and tripeptide murein units (uncrosslinked, middle of chain) | periplasm | 3.4.16.4 | WP_040240607.1 or WP_040243021.1 or WP_082021355.1 | -
Murein polymerizing transglycosylase | 2 Undecaprenyl-diphospho-N-acetylmuramoyl-(N-acetylglucosamine)-L-ala-D-glu-meso-2,6-diaminopimeloyl-D-ala-D-ala [cytosol] => 2 H+ [cytosol] + 2 Undecaprenyl diphosphate [cytosol] + Two linked disacharide pentapeptide murein units (uncrosslinked, middle of chain) [periplasm] | several | - | WP_040239607.1 or WP_040244305.1 or (WP_040244305.1 and WP_098060036.1) | -
Murein crosslinking transpeptidase 1A:(A2pm->D-ala) (periplasm) | Two linked disacharide pentapeptide murein units (uncrosslinked, middle of chain) => D-Alanine + Two disacharide linked murein units, pentapeptide crosslinked tetrapeptide (A2pm->D-ala) (middle of chain) | periplasm | - | WP_040239607.1 or WP_040241777.1 or WP_040243746.1 or WP_040244305.1 | -
Murein D,D-carboxypeptidase (murein5px4p) (periplasm) | H2O + Two disacharide linked murein units, pentapeptide crosslinked tetrapeptide (A2pm->D-ala) (middle of chain) => D-Alanine + Two disacharide linked murein units, tetrapeptide corsslinked tetrapeptide (A2pm->D-ala) (middle of chain) | periplasm | 3.4.16.4 | WP_040240607.1 or WP_040243021.1 or WP_082021355.1 | -
Murein crosslinking transpeptidase 1B:(A2pm->A2pm) (periplasm) | Two linked disacharide pentapeptide murein units (uncrosslinked, middle of chain) => D-Alanyl-D-alanine + Two disacharide linked murein units, pentapeptide corsslinked tripeptide (A2pm->A2pm) (middle of chain) | periplasm | - | WP_040239607.1 or WP_040244305.1 | -
Murein L,D-carboxypeptidase (murein5px3p) (periplasm) | H2O + Two disacharide linked murein units, pentapeptide corsslinked tripeptide (A2pm->A2pm) (middle of chain) => D-Alanyl-D-alanine + Two disacharide linked murein units, tripeptide crosslinked tripeptide (A2pm->A2pm) (middle of chain) | periplasm | 3.4.17.13 | - | -
Murein D,D-carboxypeptidase (murein5p5p) (periplasm) | H2O + Two linked disacharide pentapeptide murein units (uncrosslinked, middle of chain) => D-Alanine + Two linked disacharide pentapeptide and tetrapeptide murein units (uncrosslinked, middle of chain) | periplasm | 3.4.16.4 | WP_040240607.1 or WP_040243021.1 or WP_082021355.1 | -
Murein D,D-carboxypeptidase (murein5p4p) (periplasm) | H2O + Two linked disacharide pentapeptide and tetrapeptide murein units (uncrosslinked, middle of chain) => D-Alanine + Two linked disacharide tetrapeptide murein units (uncrosslinked, middle of chain) | periplasm | 3.4.16.4 | WP_040240607.1 or WP_040243021.1 or WP_082021355.1 | -
Murein polymerizing transglycosylase 2 (three linked units) | Undecaprenyl-diphospho-N-acetylmuramoyl-(N-acetylglucosamine)-L-ala-D-glu-meso-2,6-diaminopimeloyl-D-ala-D-ala [cytosol] + Two linked disacharide pentapeptide murein units (uncrosslinked, middle of chain) [periplasm] => H+ [cytosol] + Undecaprenyl diphosphate [cytosol] + Three linked disacharide pentapeptide murein units (uncrosslinked, middle of chain) [periplasm] | several | - | WP_040239607.1 or WP_040244305.1 or (WP_040244305.1 and WP_098060036.1) | -
Murein crosslinking transpeptidase 1A:(A2pm->D-ala) (periplasm) | Three linked disacharide pentapeptide murein units (uncrosslinked, middle of chain) => 2 D-Alanine + Three disacharide linked murein units (pentapeptide crosslinked tetrapeptide (A2pm->D-ala) tetrapeptide corsslinked tetrapeptide (A2pm->D-ala)) (middle of chain) | periplasm | - | WP_040239607.1 or WP_040241777.1 or WP_040243746.1 or WP_040244305.1 | -
Murein D,D-carboxypeptidase (murein5px4px4p) (periplasm) | H2O + Three disacharide linked murein units (pentapeptide crosslinked tetrapeptide (A2pm->D-ala) tetrapeptide corsslinked tetrapeptide (A2pm->D-ala)) (middle of chain) => D-Alanine + Three disacharide linked murein units (tetrapeptide crosslinked tetrapeptide (A2pm->D-ala) & tetrapeptide corsslinked tetrapeptide (A2pm->D-ala)) (middle of chain) | periplasm | 3.4.16.4 | WP_040240607.1 or WP_040243021.1 or WP_082021355.1 | -

Genes: WP_040239607.1, WP_040241777.1, WP_040243746.1, WP_040244305.1, WP_040240607.1, WP_040243021.1, WP_082021355.1, WP_098060036.1

Subsystem: Murein Biosynthesis